# Ubiquinone and other terpenoid-quinone biosynthesis - Bacillus glycinifermentans
KEGG pathway bgy00130
Organism: Bacillus glycinifermentans (Prokaryotes > Bacteria > Bacilli > Bacillus)
Derived from the reference map by orthology, which does not show that the pathway is active here.
Class: Metabolism > Metabolism of cofactors and vitamins

Ubiquinone (UQ), also called coenzyme Q, and plastoquinone (PQ) are electron carriers in oxidative phosphorylation and photosynthesis, respectively. The quinoid nucleus of ubiquinone is derived from the shikimate pathway; 4-hydroxybenzoate is directly formed from chorismate in bacteria, while it can be formed from either chorismate or tyrosine in yeast. The following biosynthesis of terpenoid moiety involves reactions of prenylation, decarboxylation, and three hydroxylations alternating with three methylations. The order of these reactions are somewhat different between bacteria and yeast. Phylloquinone (vitamin K1), menaquinone (vitamin K2), and tocopherol (vitamin E) are fat-soluble vitamins. Phylloquinone is a compound present in all photosynthetic plants serving as a cofactor for photosystem I-mediated electron transport. Menaquinone is an obligatory component of the electron-transfer pathway in bacteria.

Menaquinone biosynthesis, chorismate (+ polyprenyl-PP) => menaquinol (module M00116, complete in this genome):
(1) Chorismate <=> Isochorismate (R01717, EC 5.4.4.2). Catalysed by isochorismate synthase: dhbC (BGLY_4308); menaquinone-specific isochorismate synthase: BGLY_3640.
(2) Isochorismate => 2-Succinyl-5-enolpyruvyl-6-hydroxy-3-cyclohexene-1-carboxylate. Isochorismate + 2-Oxoglutarate <=> 2-Succinyl-5-enolpyruvyl-6-hydroxy-3-cyclohexene-1-carboxylate + CO2 (R08165, EC 2.2.1.9). Catalysed by 2-succinyl-5-enolpyruvyl-6-hydroxy-3-cyclohexene-1-carboxylate synthase: menD (BGLY_3639).
(3) 2-Succinyl-5-enolpyruvyl-6-hydroxy-3-cyclohexene-1-carboxylate => (1R,6R)-6-Hydroxy-2-succinylcyclohexa-2,4-diene-1-carboxylate. 2-Succinyl-5-enolpyruvyl-6-hydroxy-3-cyclohexene-1-carboxylate <=> (1R,6R)-6-Hydroxy-2-succinylcyclohexa-2,4-diene-1-carboxylate + Pyruvate (R08166, EC 4.2.99.20). Catalysed by 2-succinyl-6-hydroxy-2,4-cyclohexadiene-1-carboxylate synthase: BGLY_3638.
(4) (1R,6R)-6-Hydroxy-2-succinylcyclohexa-2,4-diene-1-carboxylate => 2-Succinylbenzoate. 2-Succinylbenzoate + H2O <=> (1R,6R)-6-Hydroxy-2-succinylcyclohexa-2,4-diene-1-carboxylate (R04031, EC 4.2.1.113). Catalysed by o-succinylbenzoate synthase: menC (BGLY_3635).
(5) 2-Succinylbenzoate => 2-Succinylbenzoyl-CoA. ATP + 2-Succinylbenzoate + CoA <=> AMP + Diphosphate + 2-Succinylbenzoyl-CoA (R04030, EC 6.2.1.26). Catalysed by o-succinylbenzoate---CoA ligase: menE (BGLY_3636).
(6) 2-Succinylbenzoyl-CoA <=> 1,4-Dihydroxy-2-naphthoyl-CoA. 2-Succinylbenzoyl-CoA <=> 1,4-Dihydroxy-2-naphthoyl-CoA + H2O (R07263, EC 4.1.3.36). Catalysed by naphthoate synthase: menB (BGLY_3637).
(7) 1,4-Dihydroxy-2-naphthoyl-CoA => 1,4-Dihydroxy-2-naphthoate. 1,4-Dihydroxy-2-naphthoyl-CoA + H2O <=> 1,4-Dihydroxy-2-naphthoate + CoA (R07262, EC 3.1.2.28). Catalysed by 1,4-dihydroxy-2-naphthoyl-CoA hydrolase: BGLY_3739.
(8) 1,4-Dihydroxy-2-naphthoate + all-trans-Polyprenyl diphosphate => Demethylmenaquinol. all-trans-Polyprenyl diphosphate + 1,4-Dihydroxy-2-naphthoate <=> Demethylmenaquinol + Diphosphate + CO2 (R10757, EC 2.5.1.74). Catalysed by 1,4-dihydroxy-2-naphthoate polyprenyltransferase: menA (BGLY_3641).
(9) Demethylmenaquinol => Menaquinol. Demethylmenaquinol + S-Adenosyl-L-methionine <=> Menaquinol + S-Adenosyl-L-homocysteine (R09736, EC 2.1.1.163). Catalysed by demethylmenaquinone methyltransferase / 2-methoxy-6-polyprenyl-1,4-benzoquinol methylase: menG (BGLY_2685).

Further reactions:
2-Methoxy-6-all-trans-polyprenyl-1,4-benzoquinol => 5-Methoxy-2-methyl-3-(all-trans-polyprenyl)benzene-1,4-diol. S-Adenosyl-L-methionine + 2-Methoxy-6-all-trans-polyprenyl-1,4-benzoquinol <=> S-Adenosyl-L-homocysteine + 5-Methoxy-2-methyl-3-(all-trans-polyprenyl)benzene-1,4-diol (R09737, EC 2.1.1.201). Catalysed by demethylmenaquinone methyltransferase / 2-methoxy-6-polyprenyl-1,4-benzoquinol methylase: menG.
4-Hydroxy-3-polyprenylbenzoate => 2-Polyprenylphenol. 2-Polyprenylphenol + CO2 <=> 4-Hydroxy-3-polyprenylbenzoate (R04985, EC 4.1.1.98). Catalysed by flavin prenyltransferase: yclB (BGLY_0440).
Phylloquinone => Phylloquinol. Phylloquinone + NADH + H+ <=> Phylloquinol + NAD+ (R03816, EC 1.6.5.2). Catalysed by NAD(P)H dehydrogenase (quinone): BGLY_0888; NAD(P)H dehydrogenase (quinone): BGLY_0982; NAD(P)H dehydrogenase (quinone): BGLY_2456.
Menaquinone => Menaquinol. Menaquinone + H+ + NADH <=> Menaquinol + NAD+ (R02964, EC 1.6.5.2). Catalysed by NAD(P)H dehydrogenase (quinone): BGLY_0888; NAD(P)H dehydrogenase (quinone): BGLY_0982; NAD(P)H dehydrogenase (quinone): BGLY_2456.
2-Polyprenyl-6-methoxy-1,4-benzoquinone + S-Adenosyl-L-methionine <=> 2-Polyprenyl-3-methyl-6-methoxy-1,4-benzoquinone + S-Adenosyl-L-homocysteine (R08774). Catalysed by demethylmenaquinone methyltransferase / 2-methoxy-6-polyprenyl-1,4-benzoquinol methylase: menG.

Compounds on the reference map, across all species:
L-Tyrosine; 4-Hydroxybenzoate; p-Coumaroyl-CoA; Chorismate; Geranyl diphosphate; Geranylgeranyl diphosphate; Ubiquinol; Ubiquinone; trans-Cinnamate; Homogentisate; 4-Coumarate; Menaquinone; Isochorismate; 3-(4-Hydroxyphenyl)pyruvate; Phylloquinone; alpha-Tocopherol; gamma-Tocopherol; 2-Succinylbenzoate; 4-Hydroxybenzoyl-CoA; 2-Succinylbenzoyl-CoA; Phylloquinol; 1,4-Dihydroxy-2-naphthoate; (R)-3-(4-Hydroxyphenyl)lactate; 4-(beta-D-Glucosyloxy)benzoate; all-trans-Nonaprenyl diphosphate; Phytyl diphosphate; 2-Polyprenylphenol; (1R,6R)-6-Hydroxy-2-succinylcyclohexa-2,4-diene-1-carboxylate; Menaquinol; all-trans-Polyprenyl diphosphate; 4-Hydroxy-3-polyprenylbenzoate; Vitamin K1 epoxide; Spirodilactone; Geranylhydroquinone; 2-Phytyl-1,4-naphthoquinone; delta-Tocopherol; beta-Tocopherol; alpha-Tocotrienol; beta-Tocotrienol; gamma-Tocotrienol; delta-Tocotrienol; 1,4-Dihydroxy-2-naphthoyl-CoA; 2-Methyl-6-phytylquinol; 2,3-Dimethyl-5-phytylquinol; 2-Succinyl-5-enolpyruvyl-6-hydroxy-3-cyclohexene-1-carboxylate; Plastoquinol-9; Futalosine; Dehypoxanthine futalosine; Cyclic dehypoxanthine futalosine; 1,4-Dihydroxy-6-naphthoate; Shikonin; 2-Polyprenyl-6-hydroxyphenol; 2-Polyprenyl-6-methoxyphenol; 3,4-Dihydroxy-5-polyprenylbenzoate; 3-Methoxy-4-hydroxy-5-polyprenylbenzoate; 2-Polyprenyl-3-methyl-6-methoxy-1,4-benzoquinone; 2-Polyprenyl-3-methyl-5-hydroxy-6-methoxy-1,4-benzoquinone; 2-Methyl-6-solanyl-1,4-benzoquinol; Geranyl-hydroxybenzoate; 3''-Hydroxy-geranylhydroquinone; Deoxyshikonin; Dihydroechinofuran; Dihydroshikonofuran; Demethylmenaquinol; 2-Methoxy-6-all-trans-polyprenyl-1,4-benzoquinol; 5-Methoxy-2-methyl-3-(all-trans-polyprenyl)benzene-1,4-diol; 2,3-Epoxymenaquinone; 6-Geranylgeranyl-2-methylbenzene-1,4-diol; 6-Geranylgeranyl-2,3-dimethylbenzene-1,4-diol; 3-[(1-Carboxyvinyl)oxy]benzoate; 6-Amino-6-deoxyfutalosine; Demethylphylloquinol; 3-Demethylubiquinol; 2-Carboxy-1,4-naphthoquinone

Modules complete in this genome:
Menaquinone biosynthesis, chorismate (+ polyprenyl-PP) => menaquinol (M00116)

Related pathways:
Oxidative phosphorylation; Phenylalanine, tyrosine and tryptophan biosynthesis; Terpenoid backbone biosynthesis
